Lelliottia_amnigena_S10_bc10_testmultiplegenomes (TheMEMOLab/SalmonMicrobialGenomeAtlas_SMGA): Fatty acid synthesis
Organism: Lelliottia amnigena
101 reactions and 18 genes.

reaction | equation | compartment | EC | gene rule | PMID
3HAD10M12: 10-methyl-3-hydroxy-dodecanoyl-ACP hydro-lyase | 10-methyl-3-hydroxy-dodecanoyl-ACP => 10-methyl-trans-dodec-2-enoyl-ACP + H2O | cytosol | - | Lelliottia_amnigena_S10_bc10__testmultiplegenomes.RAST.CDS.3721 or Lelliottia_amnigena_S10_bc10__testmultiplegenomes.RAST.CDS.4545 | -
EAR10M12x: 10-methyl-trans-dodec-2-enoyl-ACPNAD+ oxidoreductase (A-specific) | 10-methyl-trans-dodec-2-enoyl-ACP + H+ + NADH => 10-methyl-dodecanoyl-ACP + NAD+ | cytosol | - | Lelliottia_amnigena_S10_bc10__testmultiplegenomes.RAST.CDS.260 | -
3HAD11M12: 11-methyl-3-hydroxy-dodecanoyl-ACP hydro-lyase | 11-methyl-3-hydroxy-dodecanoyl-ACP => 11-methyl-trans-dodec-2-enoyl-ACP + H2O | cytosol | - | Lelliottia_amnigena_S10_bc10__testmultiplegenomes.RAST.CDS.4545 or Lelliottia_amnigena_S10_bc10__testmultiplegenomes.RAST.CDS.3721 | -
EAR11M12x: 11-methyl-trans-dodec-2-enoyl-ACPNAD+ oxidoreductase (A-specific) | 11-methyl-trans-dodec-2-enoyl-ACP + H+ + NADH => 11-methyl-dodecanoyl-ACP + NAD+ | cytosol | - | Lelliottia_amnigena_S10_bc10__testmultiplegenomes.RAST.CDS.260 | -
3HAD121: 3-hydroxyacyl-[acyl-carrier-protein] dehydratase (n-C12:1) | (R)-3-hydroxy-cis-dodec-5-enoyl-[acyl-carrier protein] => H2O + trans-3-cis-5-dodecenoyl-[acyl-carrier protein] | cytosol | 4.2.1.61 | Lelliottia_amnigena_S10_bc10__testmultiplegenomes.RAST.CDS.4545 or Lelliottia_amnigena_S10_bc10__testmultiplegenomes.RAST.CDS.3721 | -
3HAD12M14: 12-methyl-3-hydroxy-tetra-decanoyl-ACP hydro-lyase | 12-methyl-3-hydroxy-tetra-decanoyl-ACP => 12-methyl-trans-tetra-dec-2-enoyl-ACP + H2O | cytosol | - | Lelliottia_amnigena_S10_bc10__testmultiplegenomes.RAST.CDS.4545 | -
EAR12M14x: 12-methyl-trans-tetra-dec-2-enoyl-ACPNAD+ oxidoreductase (A-specific) | 12-methyl-trans-tetra-dec-2-enoyl-ACP + H+ + NADH => 12-methyl-tetra-decanoyl-ACP + NAD+ | cytosol | - | Lelliottia_amnigena_S10_bc10__testmultiplegenomes.RAST.CDS.260 | -
3HAD13M14: 13-methyl-3-hydroxy-tetra-decanoyl-ACP hydro-lyase | 13-methyl-3-hydroxy-tetra-decanoyl-ACP => 13-methyl-trans-tetra-dec-2-enoyl-ACP + H2O | cytosol | - | Lelliottia_amnigena_S10_bc10__testmultiplegenomes.RAST.CDS.4545 | -
EAR13M14x: 13-methyl-trans-tetra-dec-2-enoyl-ACPNAD+ oxidoreductase (A-specific) | 13-methyl-trans-tetra-dec-2-enoyl-ACP + H+ + NADH => 13-methyl-tetra-decanoyl-ACP + NAD+ | cytosol | - | Lelliottia_amnigena_S10_bc10__testmultiplegenomes.RAST.CDS.260 | -
3HAD141: 3-hydroxyacyl-[acyl-carrier-protein] dehydratase (n-C14:1) | (R)-3-hydroxy-cis-myristol-7-eoyl-[acyl-carrier protein] => H2O + trans-3-cis-7-myristoleoyl-[acyl-carrier protein] | cytosol | 4.2.1.61 | Lelliottia_amnigena_S10_bc10__testmultiplegenomes.RAST.CDS.3721 or Lelliottia_amnigena_S10_bc10__testmultiplegenomes.RAST.CDS.4545 | -
3HAD14M16: 14-methyl-3-hydroxy-hexa-decanoyl-ACP hydro-lyase | 14-methyl-3-hydroxy-hexa-decanoyl-ACP => 14-methyl-trans-hexa-dec-2-enoyl-ACP + H2O | cytosol | - | Lelliottia_amnigena_S10_bc10__testmultiplegenomes.RAST.CDS.3721 or Lelliottia_amnigena_S10_bc10__testmultiplegenomes.RAST.CDS.4545 | -
EAR14M16x: 14-methyl-trans-hexa-dec-2-enoyl-ACPNAD+ oxidoreductase (A-specific) | 14-methyl-trans-hexa-dec-2-enoyl-ACP + H+ + NADH => 14-methyl-hexa-decanoyl-ACP + NAD+ | cytosol | - | Lelliottia_amnigena_S10_bc10__testmultiplegenomes.RAST.CDS.260 | -
3HAD15M16: 15-methyl-3-hydroxy-hexa-decanoyl-ACP hydro-lyase | 15-methyl-3-hydroxy-hexa-decanoyl-ACP => 15-methyl-trans-hexa-dec-2-enoyl-ACP + H2O | cytosol | - | Lelliottia_amnigena_S10_bc10__testmultiplegenomes.RAST.CDS.4545 or Lelliottia_amnigena_S10_bc10__testmultiplegenomes.RAST.CDS.3721 | -
EAR15M16x: 15-methyl-trans-hexa-dec-2-enoyl-ACPNAD+ oxidoreductase (A-specific) | 15-methyl-trans-hexa-dec-2-enoyl-ACP + H+ + NADH => 15-methyl-hexa-decanoyl-ACP + NAD+ | cytosol | - | Lelliottia_amnigena_S10_bc10__testmultiplegenomes.RAST.CDS.260 | -
3HAD161: 3-hydroxyacyl-[acyl-carrier-protein] dehydratase (n-C16:1) | (R)-3-hydroxy-cis-palm-9-eoyl-[acyl-carrier protein] => H2O + trans-3-cis-9-palmitoleoyl-[acyl-carrier protein] | cytosol | 4.2.1.61 | Lelliottia_amnigena_S10_bc10__testmultiplegenomes.RAST.CDS.4545 | -
3HAD181: 3-hydroxyacyl-[acyl-carrier-protein] dehydratase (n-C18:1) | (R)-3-hydroxy-cis-vacc-11-enoyl-[acyl-carrier protein] => H2O + trans-3-cis-11-vacceoyl-[acyl-carrier protein] | cytosol | 4.2.1.61 | Lelliottia_amnigena_S10_bc10__testmultiplegenomes.RAST.CDS.4545 | -
3HAD4M6: 4-methyl-3-hydroxy-hexanoyl-ACP hydro-lyase | 4-methyl-3-hydroxy-hexanoyl-ACP => 4-methyl-trans-hex-2-enoyl-ACP + H2O | cytosol | - | Lelliottia_amnigena_S10_bc10__testmultiplegenomes.RAST.CDS.3721 or Lelliottia_amnigena_S10_bc10__testmultiplegenomes.RAST.CDS.4545 | -
EAR4M6x: 4-methyl-trans-hex-2-enoyl-ACPNAD+ oxidoreductase (A-specific) | 4-methyl-trans-hex-2-enoyl-ACP + H+ + NADH => 4-methyl-hexanoyl-ACP + NAD+ | cytosol | - | Lelliottia_amnigena_S10_bc10__testmultiplegenomes.RAST.CDS.260 | -
3HAD5M6: 5-methyl-3-hydroxy-hexanoyl-ACP hydro-lyase | 5-methyl-3-hydroxy-hexanoyl-ACP => 5-methyl-trans-hex-2-enoyl-ACP + H2O | cytosol | - | Lelliottia_amnigena_S10_bc10__testmultiplegenomes.RAST.CDS.3721 or Lelliottia_amnigena_S10_bc10__testmultiplegenomes.RAST.CDS.4545 | -
EAR5M6x: 5-methyl-trans-hex-2-enoyl-ACPNAD+ oxidoreductase (A-specific) | 5-methyl-trans-hex-2-enoyl-ACP + H+ + NADH => 5-methyl-hexanoyl-ACP + NAD+ | cytosol | - | Lelliottia_amnigena_S10_bc10__testmultiplegenomes.RAST.CDS.260 | -
3HAD6M8: 6-methyl-3-hydroxy-octanoyl-ACP hydro-lyase | 6-methyl-3-hydroxy-octanoyl-ACP => 6-methyl-trans-oct-2-enoyl-ACP + H2O | cytosol | - | Lelliottia_amnigena_S10_bc10__testmultiplegenomes.RAST.CDS.4545 | -
EAR6M8x: 6-methyl-trans-oct-2-enoyl-ACPNAD+ oxidoreductase (A-specific) | 6-methyl-trans-oct-2-enoyl-ACP + H+ + NADH => 6-methyl-octanoyl-ACP + NAD+ | cytosol | - | Lelliottia_amnigena_S10_bc10__testmultiplegenomes.RAST.CDS.260 | -
3HAD7M8: 7-methyl-3-hydroxy-octanoyl-ACP hydro-lyase | 7-methyl-3-hydroxy-octanoyl-ACP => 7-methyl-trans-oct-2-enoyl-ACP + H2O | cytosol | - | Lelliottia_amnigena_S10_bc10__testmultiplegenomes.RAST.CDS.3721 or Lelliottia_amnigena_S10_bc10__testmultiplegenomes.RAST.CDS.4545 | -
EAR7M8x: 7-methyl-trans-oct-2-enoyl-ACPNAD+ oxidoreductase (A-specific) | 7-methyl-trans-oct-2-enoyl-ACP + H+ + NADH => 7-methyl-octanoyl-ACP + NAD+ | cytosol | - | Lelliottia_amnigena_S10_bc10__testmultiplegenomes.RAST.CDS.260 | -
3HAD8M10: 8-methyl-3-hydroxy-decanoyl-ACP hydro-lyase | 8-methyl-3-hydroxy-decanoyl-ACP => 8-methyl-trans-dec-2-enoyl-ACP + H2O | cytosol | - | Lelliottia_amnigena_S10_bc10__testmultiplegenomes.RAST.CDS.4545 | -
EAR8M10x: 8-methyl-trans-dec-2-enoyl-ACPNAD+ oxidoreductase (A-specific) | 8-methyl-trans-dec-2-enoyl-ACP + H+ + NADH => 8-methyl-decanoyl-ACP + NAD+ | cytosol | - | Lelliottia_amnigena_S10_bc10__testmultiplegenomes.RAST.CDS.260 | -
3HAD9M10: 9-methyl-3-hydroxy-decanoyl-ACP hydro-lyase | 9-methyl-3-hydroxy-decanoyl-ACP => 9-methyl-trans-dec-2-enoyl-ACP + H2O | cytosol | - | Lelliottia_amnigena_S10_bc10__testmultiplegenomes.RAST.CDS.4545 | -
EAR9M10x: 9-methyl-trans-dec-2-enoyl-ACPNAD+ oxidoreductase (A-specific) | 9-methyl-trans-dec-2-enoyl-ACP + H+ + NADH => 9-methyl-decanoyl-ACP + NAD+ | cytosol | - | Lelliottia_amnigena_S10_bc10__testmultiplegenomes.RAST.CDS.260 | -
ACOAD2f: acyl-CoA dehydrogenase (hexanoyl-CoA) | FAD + Hexanoyl-CoA (n-C6:0CoA) <=> FADH2 + trans-Hex-2-enoyl-CoA | cytosol | 1.3.99.3 | Lelliottia_amnigena_S10_bc10__testmultiplegenomes.RAST.CDS.3768 | -
ECOAH2: 3-hydroxyacyl-CoA dehydratase (3-hydroxyhexanoyl-CoA) | (S)-3-Hydroxyhexanoyl-CoA <=> H2O + trans-Hex-2-enoyl-CoA | cytosol | 4.2.1.17, 4.2.1.74 | Lelliottia_amnigena_S10_bc10__testmultiplegenomes.RAST.CDS.1221 or Lelliottia_amnigena_S10_bc10__testmultiplegenomes.RAST.CDS.2580 or Lelliottia_amnigena_S10_bc10__testmultiplegenomes.RAST.CDS.1223 or Lelliottia_amnigena_S10_bc10__testmultiplegenomes.RAST.CDS.1222 or Lelliottia_amnigena_S10_bc10__testmultiplegenomes.RAST.CDS.1224 | -
ACOAD3f: acyl-CoA dehydrogenase (octanoyl-CoA) | FAD + Octanoyl-CoA (n-C8:0CoA) <=> FADH2 + trans-Oct-2-enoyl-CoA | cytosol | 1.3.3.6, 1.3.8.7, 1.3.8.8 | Lelliottia_amnigena_S10_bc10__testmultiplegenomes.RAST.CDS.3768 | -
ECOAH3: 3-hydroxyacyl-CoA dehydratase (3-hydroxyoctanoyl-CoA) | (S)-3-Hydroxyoctanoyl-CoA <=> H2O + trans-Oct-2-enoyl-CoA | cytosol | 4.2.1.17, 4.2.1.74 | Lelliottia_amnigena_S10_bc10__testmultiplegenomes.RAST.CDS.1222 or Lelliottia_amnigena_S10_bc10__testmultiplegenomes.RAST.CDS.1224 or Lelliottia_amnigena_S10_bc10__testmultiplegenomes.RAST.CDS.1221 or Lelliottia_amnigena_S10_bc10__testmultiplegenomes.RAST.CDS.1223 or Lelliottia_amnigena_S10_bc10__testmultiplegenomes.RAST.CDS.2580 | -
ACOAD4f: acyl-CoA dehydrogenase (decanoyl-CoA) | Decanoyl-CoA (n-C10:0CoA) + FAD <=> trans-Dec-2-enoyl-CoA + FADH2 | cytosol | 1.3.99.3 | Lelliottia_amnigena_S10_bc10__testmultiplegenomes.RAST.CDS.3768 | -
ECOAH4: 3-hydroxyacyl-CoA dehydratase (3-hydroxydecanoyl-CoA) | (S)-3-Hydroxydecanoyl-CoA <=> trans-Dec-2-enoyl-CoA + H2O | cytosol | 4.2.1.17, 4.2.1.74 | Lelliottia_amnigena_S10_bc10__testmultiplegenomes.RAST.CDS.1224 or Lelliottia_amnigena_S10_bc10__testmultiplegenomes.RAST.CDS.1222 or Lelliottia_amnigena_S10_bc10__testmultiplegenomes.RAST.CDS.1221 or Lelliottia_amnigena_S10_bc10__testmultiplegenomes.RAST.CDS.2580 or Lelliottia_amnigena_S10_bc10__testmultiplegenomes.RAST.CDS.1223 | -
EAR10M11x: 10-methyl-trans-undec-2-enoyl-ACPNAD+ oxidoreductase (A-specific) | 10-methyl-trans-undec-2-enoyl-ACP + H+ + NADH => 10-methyl-undecanoyl-ACP + NAD+ | cytosol | - | Lelliottia_amnigena_S10_bc10__testmultiplegenomes.RAST.CDS.260 | -
EAR12M13x: 12-methyl-trans-tridec-2-enoyl-ACPNAD+ oxidoreductase (A-specific) | 12-methyl-trans-tridec-2-enoyl-ACP + H+ + NADH => 12-methyl-tridecanoyl-ACP + NAD+ | cytosol | - | Lelliottia_amnigena_S10_bc10__testmultiplegenomes.RAST.CDS.260 | -
EAR14M15x: 14-methyl-trans-pentadec-2-enoyl-ACPNAD+ oxidoreductase (A-specific) | 14-methyl-trans-pentadec-2-enoyl-ACP + H+ + NADH => 14-methyl-pentadecanoyl-ACP + NAD+ | cytosol | - | Lelliottia_amnigena_S10_bc10__testmultiplegenomes.RAST.CDS.260 | -
EAR4M5x: 4-methyl-trans-pent-2-enoyl-ACPNAD+ oxidoreductase (A-specific) | 4-methyl-trans-pent-2-enoyl-ACP + H+ + NADH => 4-methyl-pentanoyl-ACP + NAD+ | cytosol | - | Lelliottia_amnigena_S10_bc10__testmultiplegenomes.RAST.CDS.260 | -
EAR6M7x: 6-methyl-trans-hept-2-enoyl-ACPNAD+ oxidoreductase (A-specific) | 6-methyl-trans-hept-2-enoyl-ACP + H+ + NADH => 6-methyl-heptanoyl-ACP + NAD+ | cytosol | - | Lelliottia_amnigena_S10_bc10__testmultiplegenomes.RAST.CDS.260 | -
EAR8M9x: 8-methyl-trans-non-2-enoyl-ACPNAD+ oxidoreductase (A-specific) | 8-methyl-trans-non-2-enoyl-ACP + H+ + NADH => 8-methyl-nonanoyl-ACP + NAD+ | cytosol | - | Lelliottia_amnigena_S10_bc10__testmultiplegenomes.RAST.CDS.260 | -
ECOAH12: 3-hydroxyacyl-CoA dehydratase (3-hydroxyisobutyryl-CoA) | 2-Methylprop-2-enoyl-CoA + H2O => (S)-3-Hydroxyisobutyryl-CoA | cytosol | 4.2.1.17 | Lelliottia_amnigena_S10_bc10__testmultiplegenomes.RAST.CDS.1223 or Lelliottia_amnigena_S10_bc10__testmultiplegenomes.RAST.CDS.1221 or Lelliottia_amnigena_S10_bc10__testmultiplegenomes.RAST.CDS.2580 or Lelliottia_amnigena_S10_bc10__testmultiplegenomes.RAST.CDS.1222 or Lelliottia_amnigena_S10_bc10__testmultiplegenomes.RAST.CDS.1224 | -
ECOAH5: 3-hydroxyacyl-CoA dehydratase (3-hydroxydodecanoyl-CoA) | (S)-3-Hydroxydodecanoyl-CoA <=> trans-Dodec-2-enoyl-CoA + H2O | cytosol | 4.2.1.17, 4.2.1.74 | Lelliottia_amnigena_S10_bc10__testmultiplegenomes.RAST.CDS.1221 or Lelliottia_amnigena_S10_bc10__testmultiplegenomes.RAST.CDS.2580 or Lelliottia_amnigena_S10_bc10__testmultiplegenomes.RAST.CDS.1223 or Lelliottia_amnigena_S10_bc10__testmultiplegenomes.RAST.CDS.1224 or Lelliottia_amnigena_S10_bc10__testmultiplegenomes.RAST.CDS.1222 | -
ECOAH6: 3-hydroxyacyl-CoA dehydratase (3-hydroxytetradecanoyl-CoA) | (S)-3-Hydroxytetradecanoyl-CoA <=> H2O + trans-Tetradec-2-enoyl-CoA | cytosol | 4.2.1.17, 4.2.1.74 | Lelliottia_amnigena_S10_bc10__testmultiplegenomes.RAST.CDS.1222 or Lelliottia_amnigena_S10_bc10__testmultiplegenomes.RAST.CDS.1224 or Lelliottia_amnigena_S10_bc10__testmultiplegenomes.RAST.CDS.1221 or Lelliottia_amnigena_S10_bc10__testmultiplegenomes.RAST.CDS.2580 or Lelliottia_amnigena_S10_bc10__testmultiplegenomes.RAST.CDS.1223 | -
ACOAD6f: acyl-CoA dehydrogenase (tetradecanoyl-CoA) | FAD + Tetradecanoyl-CoA (n-C14:0CoA) <=> FADH2 + trans-Tetradec-2-enoyl-CoA | cytosol | 1.3.3.6, 1.3.8.7, 1.3.8.8 | Lelliottia_amnigena_S10_bc10__testmultiplegenomes.RAST.CDS.3768 | -
ECOAH7: 3-hydroxyacyl-CoA dehydratase (3-hydroxyhexadecanoyl-CoA) | (S)-3-Hydroxyhexadecanoyl-CoA <=> H2O + trans-Hexadec-2-enoyl-CoA | cytosol | 4.2.1.17, 4.2.1.74 | Lelliottia_amnigena_S10_bc10__testmultiplegenomes.RAST.CDS.2580 or Lelliottia_amnigena_S10_bc10__testmultiplegenomes.RAST.CDS.1221 or Lelliottia_amnigena_S10_bc10__testmultiplegenomes.RAST.CDS.1223 or Lelliottia_amnigena_S10_bc10__testmultiplegenomes.RAST.CDS.1224 or Lelliottia_amnigena_S10_bc10__testmultiplegenomes.RAST.CDS.1222 | -
ACOAD7f: acyl-CoA dehydrogenase (hexadecanoyl-CoA) | FAD + Palmitoyl-CoA (n-C16:0CoA) <=> FADH2 + trans-Hexadec-2-enoyl-CoA | cytosol | 1.3.3.6, 1.3.8.7, 1.3.8.8 | Lelliottia_amnigena_S10_bc10__testmultiplegenomes.RAST.CDS.3768 | -
ECOAH9: 2-Methylprop-2-enoyl-CoA (2-Methylbut-2-enoyl-CoA) | 2-methylcrotonoyl-CoA(4-) + H2O <=> (2S,3S)-3-hydroxy-2-methylbutanoyl-CoA(4-) | cytosol | - | Lelliottia_amnigena_S10_bc10__testmultiplegenomes.RAST.CDS.1221 or Lelliottia_amnigena_S10_bc10__testmultiplegenomes.RAST.CDS.2580 or Lelliottia_amnigena_S10_bc10__testmultiplegenomes.RAST.CDS.1223 or Lelliottia_amnigena_S10_bc10__testmultiplegenomes.RAST.CDS.1222 or Lelliottia_amnigena_S10_bc10__testmultiplegenomes.RAST.CDS.1224 | -
HACD9: 3-hydroxyacyl-CoA dehydrogenase (2-Methylacetoacetyl-CoA) | (2S,3S)-3-hydroxy-2-methylbutanoyl-CoA(4-) + NAD+ <=> 2-methylacetoacetyl-CoA(4-) + H+ + NADH | cytosol | 1.1.1.178, 1.1.1.35 | Lelliottia_amnigena_S10_bc10__testmultiplegenomes.RAST.CDS.1222 or Lelliottia_amnigena_S10_bc10__testmultiplegenomes.RAST.CDS.1224 or Lelliottia_amnigena_S10_bc10__testmultiplegenomes.RAST.CDS.2580 or Lelliottia_amnigena_S10_bc10__testmultiplegenomes.RAST.CDS.1221 or Lelliottia_amnigena_S10_bc10__testmultiplegenomes.RAST.CDS.1223 | -
FACOAL140i: Fatty-Acid- Coenzyme A Ligase (Tetradecanoate) | ATP + CoA + tetradecanoate (n-C14:0) => AMP + Diphosphate + Tetradecanoyl-CoA (n-C14:0CoA) | cytosol | - | Lelliottia_amnigena_S10_bc10__testmultiplegenomes.RAST.CDS.500 or Lelliottia_amnigena_S10_bc10__testmultiplegenomes.RAST.CDS.5042 or Lelliottia_amnigena_S10_bc10__testmultiplegenomes.RAST.CDS.501 | -
FACOAL160i: C160 Fatty Acid Activation | ATP + CoA + Hexadecanoate (n-C16:0) => AMP + Palmitoyl-CoA (n-C16:0CoA) + Diphosphate | cytosol | - | Lelliottia_amnigena_S10_bc10__testmultiplegenomes.RAST.CDS.5042 or Lelliottia_amnigena_S10_bc10__testmultiplegenomes.RAST.CDS.501 or Lelliottia_amnigena_S10_bc10__testmultiplegenomes.RAST.CDS.500 | -
FACOAL161: Fatty-Acid- Coenzyme A Ligase (Hexadecenoate) | ATP + CoA + Hexadecenoate (n-C16:1) <=> AMP + Hexadecenoyl-CoA (n-C16:1CoA) + Diphosphate | cytosol | - | Lelliottia_amnigena_S10_bc10__testmultiplegenomes.RAST.CDS.5042 or Lelliottia_amnigena_S10_bc10__testmultiplegenomes.RAST.CDS.501 or Lelliottia_amnigena_S10_bc10__testmultiplegenomes.RAST.CDS.500 | -
FACOAL180i: C180 Fatty Acid Activation | ATP + CoA + octadecanoate (n-C18:0) => AMP + Diphosphate + Stearoyl-CoA (n-C18:0CoA) | cytosol | - | Lelliottia_amnigena_S10_bc10__testmultiplegenomes.RAST.CDS.500 or Lelliottia_amnigena_S10_bc10__testmultiplegenomes.RAST.CDS.5042 or Lelliottia_amnigena_S10_bc10__testmultiplegenomes.RAST.CDS.501 | -
FACOAL181i: C181 Fatty Acid Activation | ATP + CoA + octadecenoate (n-C18:1) => AMP + Octadecenoyl-CoA (n-C18:1CoA) + Diphosphate | cytosol | - | Lelliottia_amnigena_S10_bc10__testmultiplegenomes.RAST.CDS.5042 or Lelliottia_amnigena_S10_bc10__testmultiplegenomes.RAST.CDS.501 or Lelliottia_amnigena_S10_bc10__testmultiplegenomes.RAST.CDS.500 | -
FACOALAI15: fatty-acid--CoA ligase (ANTEISO15) | ATP + CoA + Fatty acid (Anteiso-C15:0) <=> fa4coa,Anteiso-C15:0 CoA Anteisopentadecanoyl-CoA + AMP + Diphosphate | cytosol | - | Lelliottia_amnigena_S10_bc10__testmultiplegenomes.RAST.CDS.500 or Lelliottia_amnigena_S10_bc10__testmultiplegenomes.RAST.CDS.501 or Lelliottia_amnigena_S10_bc10__testmultiplegenomes.RAST.CDS.5042 | -
FACOALAI17: fatty-acid--CoA ligase (ANTEISO17) | ATP + CoA + Fatty acid (Anteiso-C17:0) <=> fa12coa,Anteiso-C17:0 CoA Anteisoheptadecanoyl-CoA + AMP + Diphosphate | cytosol | - | Lelliottia_amnigena_S10_bc10__testmultiplegenomes.RAST.CDS.501 or Lelliottia_amnigena_S10_bc10__testmultiplegenomes.RAST.CDS.5042 or Lelliottia_amnigena_S10_bc10__testmultiplegenomes.RAST.CDS.500 | -
FACOALI14: fatty-acid--CoA ligase (ISO14) | ATP + CoA + Fatty acid (Iso-C14:0) <=> AMP + fa1coa,Iso-C14:0 CoA Isotetradecanoyl-CoA + Diphosphate | cytosol | - | Lelliottia_amnigena_S10_bc10__testmultiplegenomes.RAST.CDS.501 or Lelliottia_amnigena_S10_bc10__testmultiplegenomes.RAST.CDS.5042 or Lelliottia_amnigena_S10_bc10__testmultiplegenomes.RAST.CDS.500 | -
FACOALI15: fatty-acid--CoA ligase (ISO15) | ATP + CoA + Fatty acid (Iso-C15:0) <=> AMP + fa3coa,Iso-C15:0 CoA Isopentadecanoyl-CoA + Diphosphate | cytosol | - | Lelliottia_amnigena_S10_bc10__testmultiplegenomes.RAST.CDS.500 or Lelliottia_amnigena_S10_bc10__testmultiplegenomes.RAST.CDS.501 or Lelliottia_amnigena_S10_bc10__testmultiplegenomes.RAST.CDS.5042 | -
FACOALI16: fatty-acid--CoA ligase (ISO16) | ATP + CoA + Fatty acid (iso-C16:0) <=> AMP + fa6coa,Iso-C16:0 CoA Isohexadecanoyl-CoA + Diphosphate | cytosol | - | Lelliottia_amnigena_S10_bc10__testmultiplegenomes.RAST.CDS.500 or Lelliottia_amnigena_S10_bc10__testmultiplegenomes.RAST.CDS.5042 or Lelliottia_amnigena_S10_bc10__testmultiplegenomes.RAST.CDS.501 | -
FACOALI17: fatty-acid--CoA ligase (ISO17) | ATP + CoA + Fatty acid (Iso-C17:0) <=> AMP + fa11coa, Iso-C17:0 CoA Isoheptadecanoyl-CoA + Diphosphate | cytosol | - | Lelliottia_amnigena_S10_bc10__testmultiplegenomes.RAST.CDS.501 or Lelliottia_amnigena_S10_bc10__testmultiplegenomes.RAST.CDS.5042 or Lelliottia_amnigena_S10_bc10__testmultiplegenomes.RAST.CDS.500 | -
HACD1: 3-hydroxyacyl-CoA dehydrogenase (acetoacetyl-CoA) | Acetoacetyl-CoA + H+ + NADH <=> (S)-3-hydroxybutanoyl-CoA(4-) + NAD+ | cytosol | 1.1.1.35 | (Lelliottia_amnigena_S10_bc10__testmultiplegenomes.RAST.CDS.1221 or Lelliottia_amnigena_S10_bc10__testmultiplegenomes.RAST.CDS.1223 or Lelliottia_amnigena_S10_bc10__testmultiplegenomes.RAST.CDS.2580 or Lelliottia_amnigena_S10_bc10__testmultiplegenomes.RAST.CDS.1222 or Lelliottia_amnigena_S10_bc10__testmultiplegenomes.RAST.CDS.1224) or (Lelliottia_amnigena_S10_bc10__testmultiplegenomes.RAST.CDS.1222 or Lelliottia_amnigena_S10_bc10__testmultiplegenomes.RAST.CDS.1224 or Lelliottia_amnigena_S10_bc10__testmultiplegenomes.RAST.CDS.2580 or Lelliottia_amnigena_S10_bc10__testmultiplegenomes.RAST.CDS.1221 or Lelliottia_amnigena_S10_bc10__testmultiplegenomes.RAST.CDS.1223) | -
ECOAH1: 3-hydroxyacyl-CoA dehydratase (3-hydroxybutanoyl-CoA) | (S)-3-hydroxybutanoyl-CoA(4-) <=> crotonoyl-CoA(4-) + H2O | cytosol | 4.2.1.150, 4.2.1.17, 4.2.1.55 | Lelliottia_amnigena_S10_bc10__testmultiplegenomes.RAST.CDS.1224 or Lelliottia_amnigena_S10_bc10__testmultiplegenomes.RAST.CDS.1222 or Lelliottia_amnigena_S10_bc10__testmultiplegenomes.RAST.CDS.1221 or Lelliottia_amnigena_S10_bc10__testmultiplegenomes.RAST.CDS.2580 or Lelliottia_amnigena_S10_bc10__testmultiplegenomes.RAST.CDS.1223 | -
HACD2: 3-hydroxyacyl-CoA dehydrogenase (3-oxohexanoyl-CoA) | 3-Oxohexanoyl-CoA + H+ + NADH <=> (S)-3-Hydroxyhexanoyl-CoA + NAD+ | cytosol | 1.1.1.211, 1.1.1.35 | Lelliottia_amnigena_S10_bc10__testmultiplegenomes.RAST.CDS.2580 or Lelliottia_amnigena_S10_bc10__testmultiplegenomes.RAST.CDS.1221 or Lelliottia_amnigena_S10_bc10__testmultiplegenomes.RAST.CDS.1223 or Lelliottia_amnigena_S10_bc10__testmultiplegenomes.RAST.CDS.1224 or Lelliottia_amnigena_S10_bc10__testmultiplegenomes.RAST.CDS.1222 | -
HADPCOADH3: 3-hydroxyadipyl-CoA dehydrogenase (NADH) | (3S)-3-Hydroxyadipyl-CoA + NAD+ => H+ + NADH + 3-Oxoadipyl-CoA | cytosol | 1.1.1.157, 1.1.1.35 | Lelliottia_amnigena_S10_bc10__testmultiplegenomes.RAST.CDS.2580 or Lelliottia_amnigena_S10_bc10__testmultiplegenomes.RAST.CDS.1221 or Lelliottia_amnigena_S10_bc10__testmultiplegenomes.RAST.CDS.1223 or Lelliottia_amnigena_S10_bc10__testmultiplegenomes.RAST.CDS.1224 or Lelliottia_amnigena_S10_bc10__testmultiplegenomes.RAST.CDS.1222 | -
KAS14: beta-ketoacyl-ACP synthase | Acetyl-ACP + H+ + Malonyl-[acyl-carrier protein] => acyl carrier protein + Acetoacetyl-ACP + CO2 | cytosol | 2.3.1.-, 2.3.1.179, 2.3.1.180 | (Lelliottia_amnigena_S10_bc10__testmultiplegenomes.RAST.CDS.1209 or Lelliottia_amnigena_S10_bc10__testmultiplegenomes.RAST.CDS.1208) or Lelliottia_amnigena_S10_bc10__testmultiplegenomes.RAST.CDS.4719 | -
AACPS2: acyl-[acyl-carrier-protein] synthetase  (n-C14:1) | acyl carrier protein + ATP + tetradecenoate (n-C14:1) => AMP + Diphosphate + cis-tetradec-7-enoyl-[acyl-carrier protein] (n-C14:1) | cytosol | 6.2.1.20 | Lelliottia_amnigena_S10_bc10__testmultiplegenomes.RAST.CDS.4718 | -
AACPS3: acyl-[acyl-carrier-protein] synthetase  (n-C16:0) | acyl carrier protein + ATP + Hexadecanoate (n-C16:0) => AMP + Palmitoyl-ACP (n-C16:0ACP) + Diphosphate | cytosol | 6.2.1.20 | Lelliottia_amnigena_S10_bc10__testmultiplegenomes.RAST.CDS.1784 or Lelliottia_amnigena_S10_bc10__testmultiplegenomes.RAST.CDS.1784 | -
3OAS180: 3-oxoacyl-[acyl-carrier-protein] synthase (n-C18:0) | H+ + Malonyl-[acyl-carrier protein] + Palmitoyl-ACP (n-C16:0ACP) => 3-Oxooctadecanoyl-[acyl-carrier protein] + acyl carrier protein + CO2 | cytosol | 2.3.1.41 | (Lelliottia_amnigena_S10_bc10__testmultiplegenomes.RAST.CDS.1209 or Lelliottia_amnigena_S10_bc10__testmultiplegenomes.RAST.CDS.1208) or Lelliottia_amnigena_S10_bc10__testmultiplegenomes.RAST.CDS.4719 | -
3OAR180: 3-oxoacyl-[acyl-carrier-protein] reductase (n-C18:0) | 3-Oxooctadecanoyl-[acyl-carrier protein] + H+ + NADPH <=> (R)-3-Hydroxyoctadecanoyl-[acyl-carrier protein] + NADP+ | cytosol | 1.1.1.100 | Lelliottia_amnigena_S10_bc10__testmultiplegenomes.RAST.CDS.4717 | -
3HAD180: 3-hydroxyacyl-[acyl-carrier-protein] dehydratase (n-C18:0) | (R)-3-Hydroxyoctadecanoyl-[acyl-carrier protein] => H2O + trans-octadec-2-enoyl-[acyl-carrier protein] | cytosol | 2.3.1.-, 4.2.1.-, 4.2.1.61 | Lelliottia_amnigena_S10_bc10__testmultiplegenomes.RAST.CDS.3721 | -
EAR180x: enoyl-[acyl-carrier-protein] reductase (NADH) (n-C18:0) | H+ + NADH + trans-octadec-2-enoyl-[acyl-carrier protein] => NAD+ + Octadecanoyl-ACP (n-C18:0ACP) | cytosol | 1.3.1.9 | Lelliottia_amnigena_S10_bc10__testmultiplegenomes.RAST.CDS.260 | -
AACPS4: acyl-[acyl-carrier-protein] synthetase  (n-C16:1) | acyl carrier protein + ATP + Hexadecenoate (n-C16:1) => AMP + cis-hexadec-9-enoyl-[acyl-carrier protein] (n-C16:1) + Diphosphate | cytosol | - | Lelliottia_amnigena_S10_bc10__testmultiplegenomes.RAST.CDS.1784 or Lelliottia_amnigena_S10_bc10__testmultiplegenomes.RAST.CDS.4718 or Lelliottia_amnigena_S10_bc10__testmultiplegenomes.RAST.CDS.1784 | -
AACPS7: acyl-[acyl-carrier-protein] synthetase  (n-C12:0) | acyl carrier protein + ATP + laurate => AMP + Dodecanoyl-ACP (n-C12:0ACP) + Diphosphate | cytosol | 6.2.1. | Lelliottia_amnigena_S10_bc10__testmultiplegenomes.RAST.CDS.4718 or Lelliottia_amnigena_S10_bc10__testmultiplegenomes.RAST.CDS.1784 or Lelliottia_amnigena_S10_bc10__testmultiplegenomes.RAST.CDS.1784 | -
3OAS140: 3-oxoacyl-[acyl-carrier-protein] synthase (n-C14:0) | Dodecanoyl-ACP (n-C12:0ACP) + H+ + Malonyl-[acyl-carrier protein] => 3-Oxotetradecanoyl-[acyl-carrier protein] + acyl carrier protein + CO2 | cytosol | 2.3.1.86 | (Lelliottia_amnigena_S10_bc10__testmultiplegenomes.RAST.CDS.1209 or Lelliottia_amnigena_S10_bc10__testmultiplegenomes.RAST.CDS.1208) or Lelliottia_amnigena_S10_bc10__testmultiplegenomes.RAST.CDS.4719 | -
3OAR140: 3-oxoacyl-[acyl-carrier-protein] reductase (n-C14:0) | 3-Oxotetradecanoyl-[acyl-carrier protein] + H+ + NADPH <=> (R)-3-Hydroxytetradecanoyl-[acyl-carrier protein] + NADP+ | cytosol | 1.1.1.100, 2.3.1.-, 2.3.1.85 | Lelliottia_amnigena_S10_bc10__testmultiplegenomes.RAST.CDS.4717 | -
3HAD140: 3-hydroxyacyl-[acyl-carrier-protein] dehydratase (n-C14:0) | (R)-3-Hydroxytetradecanoyl-[acyl-carrier protein] => H2O + trans-Tetradec-2-enoyl-[acyl-carrier protein] | cytosol | 2.3.1.-, 2.3.1.85, 2.3.1.86 | Lelliottia_amnigena_S10_bc10__testmultiplegenomes.RAST.CDS.4545 | -
EAR140x: enoyl-[acyl-carrier-protein] reductase (NADH) (n-C14:0) | H+ + NADH + trans-Tetradec-2-enoyl-[acyl-carrier protein] => Myristoyl-ACP (n-C14:0ACP) + NAD+ | cytosol | 2.3.1.- | Lelliottia_amnigena_S10_bc10__testmultiplegenomes.RAST.CDS.260 | -
3OAS160: 3-oxoacyl-[acyl-carrier-protein] synthase (n-C16:0) | H+ + Malonyl-[acyl-carrier protein] + Myristoyl-ACP (n-C14:0ACP) => 3-Oxohexadecanoyl-[acyl-carrier protein] + acyl carrier protein + CO2 | cytosol | 2.3.1.86 | (Lelliottia_amnigena_S10_bc10__testmultiplegenomes.RAST.CDS.1208 or Lelliottia_amnigena_S10_bc10__testmultiplegenomes.RAST.CDS.1209) or Lelliottia_amnigena_S10_bc10__testmultiplegenomes.RAST.CDS.4719 | -
3OAR160: 3-oxoacyl-[acyl-carrier-protein] reductase (n-C16:0) | 3-Oxohexadecanoyl-[acyl-carrier protein] + H+ + NADPH <=> R-3-hydroxypalmitoyl-[acyl-carrier protein] + NADP+ | cytosol | 1.1.1.100, 2.3.1.-, 2.3.1.85 | Lelliottia_amnigena_S10_bc10__testmultiplegenomes.RAST.CDS.4717 | -
3HAD160: 3-hydroxyacyl-[acyl-carrier-protein] dehydratase (n-C16:0) | R-3-hydroxypalmitoyl-[acyl-carrier protein] => H2O + trans-Hexadec-2-enoyl-[acyl-carrier protein] | cytosol | 2.3.1.-, 2.3.1.85, 2.3.1.86 | Lelliottia_amnigena_S10_bc10__testmultiplegenomes.RAST.CDS.3721 or Lelliottia_amnigena_S10_bc10__testmultiplegenomes.RAST.CDS.4545 | -
EAR160x: enoyl-[acyl-carrier-protein] reductase (NADH) (n-C16:0) | H+ + NADH + trans-Hexadec-2-enoyl-[acyl-carrier protein] => NAD+ + Palmitoyl-ACP (n-C16:0ACP) | cytosol | 1.3.1.9 | Lelliottia_amnigena_S10_bc10__testmultiplegenomes.RAST.CDS.260 | -
AACPS8: acyl-[acyl-carrier-protein] synthetase  (n-C10:0) | acyl carrier protein + ATP + Decanoate (n-C10:0) => AMP + Decanoyl-ACP (n-C10:0ACP) + Diphosphate | cytosol | 6.2.1.20 | Lelliottia_amnigena_S10_bc10__testmultiplegenomes.RAST.CDS.1784 or Lelliottia_amnigena_S10_bc10__testmultiplegenomes.RAST.CDS.4718 or Lelliottia_amnigena_S10_bc10__testmultiplegenomes.RAST.CDS.1784 | -
3OAS120: 3-oxoacyl-[acyl-carrier-protein] synthase (n-C12:0) | Decanoyl-ACP (n-C10:0ACP) + H+ + Malonyl-[acyl-carrier protein] => 3-Oxododecanoyl-[acyl-carrier protein] + acyl carrier protein + CO2 | cytosol | 2.3.1.86 | (Lelliottia_amnigena_S10_bc10__testmultiplegenomes.RAST.CDS.1209 or Lelliottia_amnigena_S10_bc10__testmultiplegenomes.RAST.CDS.1208) or Lelliottia_amnigena_S10_bc10__testmultiplegenomes.RAST.CDS.4719 | -
3OAR120: 3-oxoacyl-[acyl-carrier-protein] reductase (n-C12:0) | 3-Oxododecanoyl-[acyl-carrier protein] + H+ + NADPH <=> (R)-3-Hydroxydodecanoyl-[acyl-carrier protein] + NADP+ | cytosol | 1.1.1.100, 2.3.1.-, 2.3.1.85 | Lelliottia_amnigena_S10_bc10__testmultiplegenomes.RAST.CDS.4717 | -
3HAD120: 3-hydroxyacyl-[acyl-carrier-protein] dehydratase (n-C12:0) | (R)-3-Hydroxydodecanoyl-[acyl-carrier protein] => H2O + trans-Dodec-2-enoyl-[acyl-carrier protein] | cytosol | 2.3.1.-, 2.3.1.85, 2.3.1.86 | Lelliottia_amnigena_S10_bc10__testmultiplegenomes.RAST.CDS.3721 or Lelliottia_amnigena_S10_bc10__testmultiplegenomes.RAST.CDS.4545 | -
EAR120x: enoyl-[acyl-carrier-protein] reductase (NADH) (n-C12:0) | H+ + NADH + trans-Dodec-2-enoyl-[acyl-carrier protein] => Dodecanoyl-ACP (n-C12:0ACP) + NAD+ | cytosol | 2.3.1.- | Lelliottia_amnigena_S10_bc10__testmultiplegenomes.RAST.CDS.260 | -
AACPS9: acyl-[acyl-carrier-protein] synthetase  (n-C8:0) | acyl carrier protein + ATP + octanoate (n-C8:0) => AMP + Octanoyl-ACP (n-C8:0ACP) + Diphosphate | cytosol | 6.2.1. | Lelliottia_amnigena_S10_bc10__testmultiplegenomes.RAST.CDS.1784 or Lelliottia_amnigena_S10_bc10__testmultiplegenomes.RAST.CDS.1784 | -
3OAS100: 3-oxoacyl-[acyl-carrier-protein] synthase (n-C10:0) | H+ + Malonyl-[acyl-carrier protein] + Octanoyl-ACP (n-C8:0ACP) => 3-Oxodecanoyl-[acyl-carrier protein] + acyl carrier protein + CO2 | cytosol | 2.3.1.86 | (Lelliottia_amnigena_S10_bc10__testmultiplegenomes.RAST.CDS.1209 or Lelliottia_amnigena_S10_bc10__testmultiplegenomes.RAST.CDS.1208) or Lelliottia_amnigena_S10_bc10__testmultiplegenomes.RAST.CDS.4719 | -
3OAR100: 3-oxoacyl-[acyl-carrier-protein] reductase (n-C10:0) | 3-Oxodecanoyl-[acyl-carrier protein] + H+ + NADPH <=> (R)-3-Hydroxydecanoyl-[acyl-carrier protein] + NADP+ | cytosol | 1.1.1.100, 2.3.1.-, 2.3.1.85 | Lelliottia_amnigena_S10_bc10__testmultiplegenomes.RAST.CDS.4717 | -
3HAD100: 3-hydroxyacyl-[acyl-carrier-protein] dehydratase (n-C10:0) | (R)-3-Hydroxydecanoyl-[acyl-carrier protein] => H2O + trans-Dec-2-enoyl-[acyl-carrier protein] | cytosol | 2.3.1.-, 2.3.1.85, 2.3.1.86 | Lelliottia_amnigena_S10_bc10__testmultiplegenomes.RAST.CDS.4545 | -
EAR100x: enoyl-[acyl-carrier-protein] reductase (NADH) (n-C10:0) | H+ + NADH + trans-Dec-2-enoyl-[acyl-carrier protein] => Decanoyl-ACP (n-C10:0ACP) + NAD+ | cytosol | 2.3.1.- | Lelliottia_amnigena_S10_bc10__testmultiplegenomes.RAST.CDS.260 | -
3OAR40: 3-oxoacyl-[acyl-carrier-protein] reductase (n-C4:0) | Acetoacetyl-ACP + H+ + NADPH <=> (3R)-3-Hydroxyacyl-[acyl-carrier protein] + NADP+ | cytosol | 1.1.1.100 | Lelliottia_amnigena_S10_bc10__testmultiplegenomes.RAST.CDS.4717 | -
3HAD40: 3-hydroxyacyl-[acyl-carrier-protein] dehydratase (n-C4:0) | (3R)-3-Hydroxyacyl-[acyl-carrier protein] => But-2-enoyl-[acyl-carrier protein] + H2O | cytosol | 4.2.1.58 | Lelliottia_amnigena_S10_bc10__testmultiplegenomes.RAST.CDS.4545 | -
EAR40x: enoyl-[acyl-carrier-protein] reductase (NADH) (n-C4:0) | But-2-enoyl-[acyl-carrier protein] + H+ + NADH => Butyryl-ACP (n-C4:0ACP) + NAD+ | cytosol | 2.3.1.- | Lelliottia_amnigena_S10_bc10__testmultiplegenomes.RAST.CDS.260 | -
3OAS60: 3-oxoacyl-[acyl-carrier-protein] synthase (n-C6:0) | Butyryl-ACP (n-C4:0ACP) + H+ + Malonyl-[acyl-carrier protein] => 3-Oxohexanoyl-[acyl-carrier protein] + acyl carrier protein + CO2 | cytosol | 2.3.1.86 | (Lelliottia_amnigena_S10_bc10__testmultiplegenomes.RAST.CDS.1209 or Lelliottia_amnigena_S10_bc10__testmultiplegenomes.RAST.CDS.1208) or Lelliottia_amnigena_S10_bc10__testmultiplegenomes.RAST.CDS.4719 | -
3OAR60: 3-oxoacyl-[acyl-carrier-protein] reductase (n-C6:0) | 3-Oxohexanoyl-[acyl-carrier protein] + H+ + NADPH <=> (R)-3-Hydroxyhexanoyl-[acyl-carrier protein] + NADP+ | cytosol | 1.1.1.100, 2.3.1.-, 2.3.1.85 | Lelliottia_amnigena_S10_bc10__testmultiplegenomes.RAST.CDS.4717 | -
3HAD60: 3-hydroxyacyl-[acyl-carrier-protein] dehydratase (n-C6:0) | (R)-3-Hydroxyhexanoyl-[acyl-carrier protein] => H2O + trans-Hex-2-enoyl-[acyl-carrier protein] | cytosol | 2.3.1.-, 2.3.1.85, 2.3.1.86 | Lelliottia_amnigena_S10_bc10__testmultiplegenomes.RAST.CDS.3721 or Lelliottia_amnigena_S10_bc10__testmultiplegenomes.RAST.CDS.4545 | -
EAR60x: enoyl-[acyl-carrier-protein] reductase (NADH) (n-C6:0) | H+ + NADH + trans-Hex-2-enoyl-[acyl-carrier protein] => Hexanoyl-ACP (n-C6:0ACP) + NAD+ | cytosol | 2.3.1.- | Lelliottia_amnigena_S10_bc10__testmultiplegenomes.RAST.CDS.260 | -
3OAS80: 3-oxoacyl-[acyl-carrier-protein] synthase (n-C8:0) | H+ + Hexanoyl-ACP (n-C6:0ACP) + Malonyl-[acyl-carrier protein] => 3-Oxooctanoyl-[acyl-carrier protein] + acyl carrier protein + CO2 | cytosol | 2.3.1.86 | (Lelliottia_amnigena_S10_bc10__testmultiplegenomes.RAST.CDS.1208 or Lelliottia_amnigena_S10_bc10__testmultiplegenomes.RAST.CDS.1209) or Lelliottia_amnigena_S10_bc10__testmultiplegenomes.RAST.CDS.4719 | -
3OAR80: 3-oxoacyl-[acyl-carrier-protein] reductase (n-C8:0) | 3-Oxooctanoyl-[acyl-carrier protein] + H+ + NADPH <=> (R)-3-Hydroxyoctanoyl-[acyl-carrier protein] + NADP+ | cytosol | 1.1.1.100, 2.3.1.-, 2.3.1.85 | Lelliottia_amnigena_S10_bc10__testmultiplegenomes.RAST.CDS.4717 | -
3HAD80: 3-hydroxyacyl-[acyl-carrier-protein] dehydratase (n-C8:0) | (R)-3-Hydroxyoctanoyl-[acyl-carrier protein] => H2O + trans-Oct-2-enoyl-[acyl-carrier protein] | cytosol | 2.3.1.-, 2.3.1.85, 2.3.1.86 | Lelliottia_amnigena_S10_bc10__testmultiplegenomes.RAST.CDS.3721 or Lelliottia_amnigena_S10_bc10__testmultiplegenomes.RAST.CDS.4545 | -
EAR80x: enoyl-[acyl-carrier-protein] reductase (NADH) (n-C8:0) | H+ + NADH + trans-Oct-2-enoyl-[acyl-carrier protein] => NAD+ + Octanoyl-ACP (n-C8:0ACP) | cytosol | 2.3.1.- | Lelliottia_amnigena_S10_bc10__testmultiplegenomes.RAST.CDS.260 | -

Genes: Lelliottia_amnigena_S10_bc10__testmultiplegenomes.RAST.CDS.4545, Lelliottia_amnigena_S10_bc10__testmultiplegenomes.RAST.CDS.3721, Lelliottia_amnigena_S10_bc10__testmultiplegenomes.RAST.CDS.4717, Lelliottia_amnigena_S10_bc10__testmultiplegenomes.RAST.CDS.1209, Lelliottia_amnigena_S10_bc10__testmultiplegenomes.RAST.CDS.1208, Lelliottia_amnigena_S10_bc10__testmultiplegenomes.RAST.CDS.4719, Lelliottia_amnigena_S10_bc10__testmultiplegenomes.RAST.CDS.4718, Lelliottia_amnigena_S10_bc10__testmultiplegenomes.RAST.CDS.1784, Lelliottia_amnigena_S10_bc10__testmultiplegenomes.RAST.CDS.3768, Lelliottia_amnigena_S10_bc10__testmultiplegenomes.RAST.CDS.260, Lelliottia_amnigena_S10_bc10__testmultiplegenomes.RAST.CDS.1224, Lelliottia_amnigena_S10_bc10__testmultiplegenomes.RAST.CDS.1222, Lelliottia_amnigena_S10_bc10__testmultiplegenomes.RAST.CDS.1221, Lelliottia_amnigena_S10_bc10__testmultiplegenomes.RAST.CDS.2580, Lelliottia_amnigena_S10_bc10__testmultiplegenomes.RAST.CDS.1223, Lelliottia_amnigena_S10_bc10__testmultiplegenomes.RAST.CDS.500, Lelliottia_amnigena_S10_bc10__testmultiplegenomes.RAST.CDS.5042, Lelliottia_amnigena_S10_bc10__testmultiplegenomes.RAST.CDS.501